Organism: Mesorhizobium tianshanense. Proteins placed by automatic annotation (unreviewed entries).

Member: enoyl-[acyl-carrier-protein] reductase (NADH) (EC 1.3.1.9). Genes: IQ26_01778 (A0A562P520), IQ26_01428 (A0A562P700)
  a 2,3-saturated acyl-[ACP] + NAD(+) = a (2E)-enoyl-[ACP] + NADH + H(+) [RHEA:10240]
Member: beta-ketoacyl-[acyl-carrier-protein] synthase III (EC 2.3.1.180). Genes: fabH (IQ26_04848, A0A562NCW9)
  malonyl-[ACP] + acetyl-CoA + H(+) = 3-oxobutanoyl-[ACP] + CO2 + CoA [RHEA:12080]
Member: 3-hydroxyacyl-[acyl-carrier-protein] dehydratase (EC 4.2.1.59); trans-2-decenoyl-[acyl-carrier-protein] isomerase (EC 5.3.3.14). Genes: fabA (IQ26_01430, A0A562P8C0)
  a (3R)-hydroxyacyl-[ACP] = a (2E)-enoyl-[ACP] + H2O [RHEA:13097]
  (3R)-hydroxydecanoyl-[ACP] = (2E)-decenoyl-[ACP] + H2O [RHEA:41860]
  (2E)-decenoyl-[ACP] = (3Z)-decenoyl-[ACP] [RHEA:23568]
Member: 3-oxoacyl-[acyl-carrier-protein] reductase (EC 1.1.1.100). Genes: IQ26_04397 (A0A562NHC4)
  a (3R)-hydroxyacyl-[ACP] + NADP(+) = a 3-oxoacyl-[ACP] + NADPH + H(+) [RHEA:17397]
Member: beta-ketoacyl-[acyl-carrier-protein] synthase I (EC 2.3.1.41); beta-ketoacyl-[acyl-carrier-protein] synthase II (EC 2.3.1.179). Genes: IQ26_06046 (A0A562MZY8), IQ26_04399 (A0A562NHL6)
  a fatty acyl-[ACP] + malonyl-[ACP] + H(+) = a 3-oxoacyl-[ACP] + holo-[ACP] + CO2 [RHEA:22836]
  (9Z)-hexadecenoyl-[ACP] + malonyl-[ACP] + H(+) = 3-oxo-(11Z)-octadecenoyl-[ACP] + holo-[ACP] + CO2 [RHEA:55040]
Other members. Genes: acpP (IQ26_04398, A0A562NHM0), IQ26_02306 (A0A562P1M7), IQ26_01226 (A0A562P8L1)

Pathway: fatty acid biosynthesis (lipid metabolism) in Mesorhizobium tianshanense.
